Organism: Acidiphilium multivorum AIU301, genome GCF_000202835.1 (Alphaproteobacteria); 13 of 16 orthologous groups of one pathway present.

- GltA, Citrate synthase (COG0372; EC 2.3.3.16): ACMV_RS06180 (WP_013639879.1, 383 aa), ACMV_RS08875 (WP_007422930.1, 439 aa)
- AcnA, Aconitase A (COG1048; EC 4.2.1.3): ACMV_RS01145 (WP_013639258.1, 895 aa)
- Icd, Isocitrate dehydrogenase (COG0538; EC 1.1.1.42): ACMV_RS03150 (WP_007423101.1, 409 aa)
- LeuB, Isocitrate dehydrogenase (COG0473; EC 1.1.1.42): ACMV_RS00995 (WP_013639238.1, 357 aa), ACMV_RS06045 (WP_013639863.1, 354 aa), ACMV_RS06495 (WP_013639914.1, 353 aa), ACMV_RS11330 (WP_013640497.1, 487 aa), ACMV_RS11930 (WP_013640567.1, 370 aa)
- SucA, 2-oxoglutarate dehydrogenase complex, dehydrogenase (E1) component (COG0567; EC 1.2.4.2): ACMV_RS08310 (WP_007422248.1, 949 aa)
- SucD, Succinyl-CoA synthetase, alpha subunit (COG0074; EC 6.2.1.5): ACMV_RS08315 (WP_007422249.1, 291 aa)
- SucC, Succinyl-CoA synthetase, beta subunit (COG0045; EC 6.2.1.5): ACMV_RS08320 (WP_011942380.1, 398 aa)
- SdhA, Succinate dehydrogenase, flavoprotein subunit (COG1053; EC 1.3.5.1): ACMV_RS09925 (WP_013640346.1, 557 aa), ACMV_RS10560 (WP_013640435.1, 603 aa), ACMV_RS15165 (WP_013640972.1, 468 aa)
- SdhB/FrdB, Succinate dehydrogenase, Fe-S protein subunit (COG0479; EC 1.3.5.1): ACMV_RS10565 (WP_013640436.1, 260 aa)
- TtdA, Fumarate hydratase class I, N-terminal domain (COG1951; EC 4.2.1.2): ACMV_RS06850 (WP_013639955.1, 548 aa)
- FumA, Fumarate hydratase class I, C-terminal domain (COG1838; EC 4.2.1.2): ACMV_RS06850 (WP_013639955.1, 548 aa)
- FumC, Fumarase hydratase, class II (COG0114; EC 4.2.1.2): ACMV_RS07365 (WP_013640015.1, 482 aa)
- Mdh, Malate dehydrogenase (COG0039; EC 1.1.1.37): ACMV_RS16940 (WP_007422513.1, 327 aa)
Not found in this genome: AcnB (COG1049), IcdM (COG2838), AllD (COG2055)

Pathway or system: TCA cycle.
